Pathway: Non-homologous end-joining - Streptomyces peucetius subsp. caesius
KEGG pathway speu03450
Organism: Streptomyces peucetius subsp. caesius (Prokaryotes > Bacteria > Actinomycetota > Streptomyces)
Genes are placed on KEGG's reference pathway by orthology. The organism may not use every step.
Class: Genetic Information Processing > Replication and repair

Nonhomologous end joining (NHEJ) eliminates DNA double-strand breaks (DSBs) by direct ligation. NHEJ involves binding of the KU heterodimer to double-stranded DNA ends, recruitment of DNA-PKcs (MRX complex in yeast), processing of ends, and recruitment of the DNA ligase IV (LIG4)-XRCC4 complex, which brings about ligation. A recent study shows that bacteria accomplish NHEJ using just two proteins (Ku and DNA ligase), whereas eukaryotes require many factors. NHEJ repairs DSBs at all stages of the cell cycle, bringing about the ligation of two DNA DSBs without the need for sequence homology, and so is error-prone.

## Genes
* CGZ69_24035: Ku protein [K10979]
* CGZ69_35135: Ku protein [K10979]
* CGZ69_02765: ATP-dependent DNA ligase [K01971; EC 6.5.1.1]
* CGZ69_24030: ATP-dependent DNA ligase [K01971; EC 6.5.1.1]
